AGORA2 Parabacteroides johnsonii CL02T12C29: Fructose and mannose metabolism
Organism: Parabacteroides johnsonii CL02T12C29
20 reactions and 39 genes.
Reactions are grouped by the subsystem they have in other AGORA2 strains.

1. ATP:erythritol 4-phosphotransferase
   ATP + Erythritol ⇌ ADP + D-Erythritol 4-phosphate  (cytoplasm)
   Genes: WP_008158464.1 or HMPREF1077_RS17590

2. L-fucose isomerase, EC 5.3.1.25
   L-fucose ⇌ L-fuculose  (cytoplasm)
   Genes: WP_008156090.1
   MetaNetX MNXR2192

3. Hexokinase (D-Mannose:ATP), EC 2.7.1.1, 2.7.1.7
   ATP + D-Mannose → ADP + proton + D-Mannose 6-phosphate  (cytoplasm)
   Rhea 11031; KEGG R01326; MetaNetX MNXR95795

4. Mannose-6-Phosphate Isomerase, EC 5.3.1.8
   D-Mannose 6-phosphate ⇌ D-Fructose 6-phosphate  (cytoplasm)
   Genes: WP_008155494.1 or HMPREF1077_RS06030
   KEGG R01819; MetaNetX MNXR101382

5. ADP:D-fructose-6-phosphate 1-phosphotransferase
   ADP + D-Fructose 6-phosphate ⇌ AMP + D-Fructose 1,6-bisphosphate + proton  (cytoplasm)
   Genes: HMPREF1077_RS01545 or WP_008156483.1 or HMPREF1077_RS09495 or HMPREF1077_RS16560 or WP_008158303.1

6. Phosphomannomutase, EC 5.4.2.8
   D-Mannose 1-phosphate ⇌ D-Mannose 6-phosphate  (cytoplasm)
   Genes: HMPREF1077_RS17490
   Rhea 11143; KEGG R01818; MetaNetX MNXR101729

7. mannose-1-phosphate guanylyltransferase, EC 2.7.7.13
   GTP + proton + D-Mannose 1-phosphate → GDP-alpha-D-mannose(2-) + Diphosphate  (cytoplasm)
   Genes: WP_008156435.1 or WP_008156435.1
   Rhea 15232; KEGG R00885; MetaNetX MNXR101375

8. GDP-D-Mannose Dehydratase, EC 4.2.1.47
   GDP-alpha-D-mannose(2-) → GDP-4-dehydro-6-deoxy-alpha-D-mannose(2-) + Water  (cytoplasm)
   Genes: HMPREF1077_RS18035 or WP_008147302.1
   Rhea 23823; KEGG R00888; MetaNetX MNXR100377

9. GDP-L-Fucose Synthase, EC 1.1.1.271
   GDP-4-dehydro-6-deoxy-alpha-D-mannose(2-) + proton + Nicotinamide adenine dinucleotide phosphate - reduced → GDP-L-fucose(2-) + Nicotinamide adenine dinucleotide phosphate  (cytoplasm)
   Genes: HMPREF1077_RS18040
   Rhea 18888; KEGG R05692; MetaNetX MNXR100108

10. Mannose-1-Phosphate Guanylyltransferase (GDP), EC 2.7.7.22
   GDP + proton + D-Mannose 1-phosphate → GDP-alpha-D-mannose(2-) + hydrogenphosphate  (cytoplasm)
   Genes: HMPREF1077_RS09325 or HMPREF1077_RS09325
   Rhea 12908; KEGG R00883; MetaNetX MNXR101376

11. Alpha-galactosidase (EC 3.2.1.22)
   Water + mannotriose (beta-1,4) ⇌ D-Galactose + Melibiose  (cytoplasm)
   Genes: HMPREF1077_RS14300 or HMPREF1077_RS05300 or HMPREF1077_RS18315 or WP_008158641.1 or WP_008157709.1
   MetaNetX MNXR79744

12. L-rhamnose isomerase, EC 5.3.1.14
   L-Rhamnose ⇌ L-Rhamnulose  (cytoplasm)
   Genes: WP_008157531.1 or HMPREF1077_RS13625 or HMPREF1077_RS13625 or WP_008157531.1
   MetaNetX MNXR4630

13. rhamnulokinase, EC 2.7.1.5
   ATP + L-Rhamnulose → ADP + proton + L-Rhamnulose 1-phosphate  (cytoplasm)
   Genes: WP_008157529.1 or HMPREF1077_RS13620
   MetaNetX MNXR4631

14. Rhamnulose-1-phosphate aldolase, EC 4.1.2.19
   L-Rhamnulose 1-phosphate ⇌ Dihydroxyacetone phosphate + (S)-lactaldehyde  (cytoplasm)
   Genes: HMPREF1077_RS13635 or WP_008157533.1
   MetaNetX MNXR84117

15. D-Fructose 1-Phosphate D-Glyceraldehyde-3-Phosphate-Lyase, EC 4.1.2.13
   D-Fructose 1-phosphate ⇌ Dihydroxyacetone phosphate + D-Glyceraldehyde  (cytoplasm)
   Genes: HMPREF1077_RS05535
   Rhea 30854; KEGG R02568; MetaNetX MNXR99460

16. Triokinase, EC 2.7.1.28
   ATP + D-Glyceraldehyde → ADP + Glyceraldehyde 3-phosphate + proton  (cytoplasm)
   Genes: HMPREF1077_RS16530 or WP_008158295.1
   KEGG R01059; MetaNetX MNXR104940

17. salicylaldehyde:NAD+ oxidoreductase
   Water + Nicotinamide adenine dinucleotide + Salicylaldehyde ⇌ 2 proton + Nicotinamide adenine dinucleotide - reduced + Salicylic acid, o-Hydroxybenzoic acid  (cytoplasm)
   Genes: HMPREF1077_RS09200 or WP_008146330.1

18. xylose isomerase, EC 5.3.1.5
   D-glucose ⇌ D-Fructose  (cytoplasm)
   Genes: WP_008147386.1 or WP_008151383.1 or WP_036606991.1 or HMPREF1077_RS17835 or HMPREF1077_RS05905 or WP_008155459.1
   MetaNetX MNXR93649

19. Hexokinase (D-Fructose:ATP), EC 2.7.1.1, 2.7.1.4
   ATP + D-Fructose → ADP + D-Fructose 6-phosphate + proton  (cytoplasm)
   KEGG R00867; MetaNetX MNXR100614

20. Ketohexokinase, EC 2.7.1.3
   ATP + D-Fructose → ADP + D-Fructose 1-phosphate + proton  (cytoplasm)
   Genes: WP_008157717.1
   Rhea 18148; KEGG R00866; MetaNetX MNXR100936